EMBL GEMs Mycobacterium fortuitum CT6: Carbohydrates and related molecules
Organism: Mycobacterium fortuitum CT6
6 reactions and 3 genes.
The model file names no subsystems; reactions are grouped by the subsystem or pathway that their identifiers have in BiGG, VMH, KEGG or MetaCyc, so a group may be only a fragment of its pathway.

- H2O + NAD+ + Propanal → 2 H+ + NADH + Propionate (n-C3:0) in the cytosol. Aldehyde dehydrogenase  propanal  NAD, encoded by WP_038562798.1.
- H2O + NAD+ + Aminoacetaldehyde → Glycine + H+ + NADH in the cytosol. Aldehyde dehydrogenase  aminoacetaldehyde  NAD, encoded by WP_038562798.1.
- H2O + NAD+ + Hexanal → 2 H+ + Hexanoate (n-C6:0) + NADH in the cytosol. Aldehyde dehydrogenase  hexanal  NAD (EC 1.2.1.3, 1.2.1.36, 1.2.1.48), encoded by WP_038562798.1.
- L-Arabinose + H+ + NADPH ⇌ NADP+ + L Arabinitol in the cytosol. Arabinose reductase (EC 1.1.1.2, 1.1.1.21), encoded by WP_054604068.1.
- H2O + Formamide → Formate + Ammonium in the cytosol. FORAMD (EC 3.5.1.49), encoded by OF855_RS16970 [WP_071888530_1].
- 2-Methylcitrate ⇌ Methylisocitrate in the cytosol. Methyl cis aconitase, no gene assigned.

Genes: WP_038562798.1, WP_054604068.1, OF855_RS16970